Organism: Salinimonas iocasae. Proteins placed by automatic annotation (unreviewed entries).

Sub-pathway: 2-oxobutanoate from L-threonine
Step 1 of 1: threonine ammonia-lyase (EC 4.3.1.19). Genes: ilvA (FBQ74_16875, A0A5B7YHZ4)
  L-threonine = 2-oxobutanoate + NH4(+) [RHEA:22108]

Sub-pathway: L-isoleucine from 2-oxobutanoate
Step 1 of 4: acetolactate synthase (EC 2.2.1.6). Genes: FBQ74_15375 (A0A5B7YGI4), ilvN (FBQ74_15370, A0A5B7YHG7)
  2 pyruvate + H(+) = (2S)-2-acetolactate + CO2 [RHEA:25249]
Step 2 of 4: ketol-acid reductoisomerase (NADP(+)) (EC 1.1.1.86); ketol-acid reductoisomerase [NAD(P)(+)] (EC 1.1.1.383). Genes: ilvC (FBQ74_16905, A0A5B7YHG3)
  (2R)-2,3-dihydroxy-3-methylbutanoate + NADP(+) = (2S)-2-acetolactate + NADPH + H(+) [RHEA:22068]
  (2R,3R)-2,3-dihydroxy-3-methylpentanoate + NADP(+) = (S)-2-ethyl-2-hydroxy-3-oxobutanoate + NADPH + H(+) [RHEA:13493]
Step 3 of 4: dihydroxy-acid dehydratase (EC 4.2.1.9). Genes: ilvD (FBQ74_16880, A0A5B7YH94)
  (2R,3R)-2,3-dihydroxy-3-methylpentanoate = (S)-3-methyl-2-oxopentanoate + H2O [RHEA:27694]
  (2R)-2,3-dihydroxy-3-methylbutanoate = 3-methyl-2-oxobutanoate + H2O [RHEA:24809]
Step 4 of 4: branched-chain-amino-acid transaminase (EC 2.6.1.42). Genes: ilvE (FBQ74_16885, A0A5B7YHS0)
  L-leucine + 2-oxoglutarate = 4-methyl-2-oxopentanoate + L-glutamate [RHEA:18321]
  L-isoleucine + 2-oxoglutarate = (S)-3-methyl-2-oxopentanoate + L-glutamate [RHEA:24801]
  L-valine + 2-oxoglutarate = 3-methyl-2-oxobutanoate + L-glutamate [RHEA:24813]

Pathway: L-isoleucine biosynthesis (amino-acid biosynthesis) in Salinimonas iocasae.
